PlantSEED subsystem: Ethanol Degradation

Organism: Solanum tuberosum. PlantSEED functional roles with their genes and reactions; genes were assigned by protein similarity to curated Arabidopsis enzymes.

Alcohol dehydrogenase (EC 1.1.1.1)
  genes: PGSC0003DMP400008919, PGSC0003DMP400040121, PGSC0003DMP400022881, PGSC0003DMP400032136, PGSC0003DMP400044639, PGSC0003DMP400028141, PGSC0003DMP400028145, PGSC0003DMP400027476, PGSC0003DMP400027474, PGSC0003DMP400009489, PGSC0003DMP400036674, PGSC0003DMP400028148, PGSC0003DMP400028139, PGSC0003DMP400053597, PGSC0003DMP400043072
  NAD + Ethanol <=> NADH + H+ + Acetaldehyde
Aldehyde dehydrogenase (EC 1.2.1.3)
  genes: PGSC0003DMP400042353, PGSC0003DMP400001061, PGSC0003DMP400007373, PGSC0003DMP400007372, PGSC0003DMP400025542, PGSC0003DMP400039673, PGSC0003DMP400006467, PGSC0003DMP400030691
  H2O + NAD + Acetaldehyde => NADH + Acetate + 2 H+
Acetyl-coenzyme A synthetase (EC 6.2.1.1)
  genes: PGSC0003DMP400007330, PGSC0003DMP400035137
  ATP + CoA + Acetate <=> PPi + AMP + Acetyl-CoA

Class: Other

MetaCyc pathways covered: ethanol degradation II